Tetrahydrofolate interconversion in Pontivivens insulae

Class: One-carbon metabolism. Proteins placed by automatic annotation (unreviewed entries).

Member: glycine hydroxymethyltransferase (EC 2.1.2.1); D-alanine 2-hydroxymethyltransferase (EC 2.1.2.7). Genes: glyA2 (POI8812_02782, A0A2R8ADZ1)
  (6R)-5,10-methylene-5,6,7,8-tetrahydrofolate + glycine + H2O = (6S)-5,6,7,8-tetrahydrofolate + L-serine [RHEA:15481]
  (6R)-5,10-methylene-5,6,7,8-tetrahydrofolate + D-alanine + H2O = 2-methylserine + (6S)-5,6,7,8-tetrahydrofolate [RHEA:10064]
Member: methylenetetrahydrofolate reductase (NADH) (EC 1.5.1.54); methylenetetrahydrofolate reductase [NAD(P)H] (EC 1.5.1.20). Genes: metF (POI8812_02036, A0A2R8ACC7)
  (6S)-5-methyl-5,6,7,8-tetrahydrofolate + NAD(+) = (6R)-5,10-methylene-5,6,7,8-tetrahydrofolate + NADH + H(+) [RHEA:19821]
Member: formate--tetrahydrofolate ligase (EC 6.3.4.3). Genes: fhs (POI8812_00893, A0A2R8A8N9)
  (6S)-5,6,7,8-tetrahydrofolate + formate + ATP = (6R)-10-formyltetrahydrofolate + ADP + phosphate [RHEA:20221]
Member: methylenetetrahydrofolate dehydrogenase (NADP(+)) (EC 1.5.1.5); methenyltetrahydrofolate cyclohydrolase (EC 3.5.4.9). Genes: folD_1 (POI8812_00896, A0A2R8A8N7)
  (6R)-5,10-methylene-5,6,7,8-tetrahydrofolate + NADP(+) = (6R)-5,10-methenyltetrahydrofolate + NADPH [RHEA:22812]
  (6R)-5,10-methenyltetrahydrofolate + H2O = (6R)-10-formyltetrahydrofolate + H(+) [RHEA:23700]
Member: methenyltetrahydrofolate cyclohydrolase (EC 3.5.4.9); methylenetetrahydrofolate dehydrogenase (NADP(+)) (EC 1.5.1.5). Genes: folD_2 (POI8812_00897, A0A2R8A8W7)
  (6R)-5,10-methenyltetrahydrofolate + H2O = (6R)-10-formyltetrahydrofolate + H(+) [RHEA:23700]
  (6R)-5,10-methylene-5,6,7,8-tetrahydrofolate + NADP(+) = (6R)-5,10-methenyltetrahydrofolate + NADPH [RHEA:22812]
